Iron-sulfur cluster biosynthesis in Simplicispira hankyongi

Class: Cofactor biosynthesis. Proteins placed by automatic annotation (unreviewed entries).

Member: cysteine desulfurase (EC 2.8.1.7). Genes: iscS (D3F03_02090, A0A398CBY6)
  (sulfur carrier)-H + L-cysteine = (sulfur carrier)-SH + L-alanine [RHEA:43892]
